RNA biosynthesis > transcriptional regulation > MYB  transcription factor superfamily
Oryza alta, MapMan bin assignment (PLAZA 5.0)

Identifier: 15.5.2
Parent bin: RNA biosynthesis > transcriptional regulation
Child terms with annotated genes: RNA biosynthesis > transcriptional regulation > MYB  transcription factor superfamily > transcription factor (MYB) (218); RNA biosynthesis > transcriptional regulation > MYB  transcription factor superfamily > transcription factor (MYB-related) (80); RNA biosynthesis > transcriptional regulation > MYB  transcription factor superfamily > transcription factor (GARP) (79); RNA biosynthesis > transcriptional regulation > MYB  transcription factor superfamily > transcription factor (REVEILLE) (18)

RNA biosynthesis > transcriptional regulation > MYB  transcription factor superfamily > transcription factor (MYB) (218):
GWHGAZTO000446, GWHGAZTO001389, GWHGAZTO001972, GWHGAZTO002076, GWHGAZTO002211, GWHGAZTO002249, GWHGAZTO003282, GWHGAZTO004025, GWHGAZTO004240, GWHGAZTO004432, GWHGAZTO004548, GWHGAZTO004600, GWHGAZTO004657, GWHGAZTO004806, GWHGAZTO005596, GWHGAZTO005901, GWHGAZTO005987, GWHGAZTO006036, GWHGAZTO006219, GWHGAZTO007192, GWHGAZTO007213, GWHGAZTO009013, GWHGAZTO009247, GWHGAZTO010262, GWHGAZTO010728,
GWHGAZTO010901, GWHGAZTO012398, GWHGAZTO013155, GWHGAZTO013487, GWHGAZTO014130, GWHGAZTO014445, GWHGAZTO015262, GWHGAZTO015478, GWHGAZTO015511, GWHGAZTO015554, GWHGAZTO016030, GWHGAZTO016237, GWHGAZTO016902, GWHGAZTO019202, GWHGAZTO019526, GWHGAZTO019580, GWHGAZTO019735, GWHGAZTO019738, GWHGAZTO020223, GWHGAZTO020623, GWHGAZTO020849, GWHGAZTO021164, GWHGAZTO022071, GWHGAZTO022980, GWHGAZTO023620,
GWHGAZTO023723, GWHGAZTO024251, GWHGAZTO024293, GWHGAZTO024369, GWHGAZTO024570, GWHGAZTO025165, GWHGAZTO026409, GWHGAZTO026891, GWHGAZTO028448, GWHGAZTO029755, GWHGAZTO029941, GWHGAZTO030043, GWHGAZTO030399, GWHGAZTO030489, GWHGAZTO030634, GWHGAZTO030639, GWHGAZTO030779, GWHGAZTO031195, GWHGAZTO031206, GWHGAZTO032442, GWHGAZTO032608, GWHGAZTO032665, GWHGAZTO034298, GWHGAZTO034980, GWHGAZTO035204,
GWHGAZTO035494, GWHGAZTO036069, GWHGAZTO036235, GWHGAZTO036622, GWHGAZTO037068, GWHGAZTO037421, GWHGAZTO037568, GWHGAZTO037900, GWHGAZTO039566, GWHGAZTO039735, GWHGAZTO040139, GWHGAZTO040492, GWHGAZTO040826, GWHGAZTO041049, GWHGAZTO041051, GWHGAZTO041418, GWHGAZTO042630, GWHGAZTO042796, GWHGAZTO043965, GWHGAZTO044536, GWHGAZTO045161, GWHGAZTO045162, GWHGAZTO046726, GWHGAZTO047387, GWHGAZTO048573,
GWHGAZTO048628, GWHGAZTO048648, GWHGAZTO048667, GWHGAZTO048777, GWHGAZTO049059, GWHGAZTO049660, GWHGAZTO049673, GWHGAZTO049878, GWHGAZTO051256, GWHGAZTO051334, GWHGAZTO051481, GWHGAZTO052440, GWHGAZTO052491, GWHGAZTO053103, GWHGAZTO053417, GWHGAZTO053635, GWHGAZTO054015, GWHGAZTO054538, GWHGAZTO054636, GWHGAZTO054693, GWHGAZTO055629, GWHGAZTO056355, GWHGAZTO056568, GWHGAZTO056777, GWHGAZTO056907,
GWHGAZTO056966, GWHGAZTO057023, GWHGAZTO057938, GWHGAZTO058213, GWHGAZTO058293, GWHGAZTO058343, GWHGAZTO058541, GWHGAZTO059499, GWHGAZTO059518, GWHGAZTO061360, GWHGAZTO061561, GWHGAZTO062870, GWHGAZTO063203, GWHGAZTO064475, GWHGAZTO065140, GWHGAZTO065467, GWHGAZTO065816, GWHGAZTO065818, GWHGAZTO066078, GWHGAZTO067135, GWHGAZTO067278, GWHGAZTO067341, GWHGAZTO067827, GWHGAZTO068006, GWHGAZTO068642,
GWHGAZTO070809, GWHGAZTO071197, GWHGAZTO071249, GWHGAZTO071400, GWHGAZTO071404, GWHGAZTO071871, GWHGAZTO072258, GWHGAZTO072471, GWHGAZTO072770, GWHGAZTO073731, GWHGAZTO073801, GWHGAZTO073907, GWHGAZTO074401, GWHGAZTO074438, GWHGAZTO074490, GWHGAZTO074679, GWHGAZTO075194, GWHGAZTO076323, GWHGAZTO076786, GWHGAZTO078242, GWHGAZTO079627, GWHGAZTO079717, GWHGAZTO080078, GWHGAZTO080150, GWHGAZTO080293,
GWHGAZTO080432, GWHGAZTO080882, GWHGAZTO080890, GWHGAZTO081498, GWHGAZTO081645, GWHGAZTO081712, GWHGAZTO083210, GWHGAZTO083894, GWHGAZTO084132, GWHGAZTO084403, GWHGAZTO084932, GWHGAZTO085014, GWHGAZTO085157, GWHGAZTO085520, GWHGAZTO085929, GWHGAZTO086274, GWHGAZTO086417, GWHGAZTO086709, GWHGAZTO088301, GWHGAZTO088523, GWHGAZTO088877, GWHGAZTO091506, GWHGAZTO092043, GWHGAZTO092656, GWHGAZTO092675,
GWHGAZTO092718, GWHGAZTO093142, GWHGAZTO093557, GWHGAZTO094054, GWHGAZTO095169, GWHGAZTO095229, GWHGAZTO095247, GWHGAZTO095262, GWHGAZTO095703, GWHGAZTO095983, GWHGAZTO096234, GWHGAZTO096245, GWHGAZTO096458, GWHGAZTO097693, GWHGAZTO097775, GWHGAZTO097909, GWHGAZTO098829, GWHGAZTO098892

RNA biosynthesis > transcriptional regulation > MYB  transcription factor superfamily > transcription factor (MYB-related) (80):
GWHGAZTO027670, GWHGAZTO083993, GWHGAZTO001564, GWHGAZTO004009, GWHGAZTO036368, GWHGAZTO035137, GWHGAZTO003886, GWHGAZTO004008, GWHGAZTO046685, GWHGAZTO026901, GWHGAZTO018975, GWHGAZTO028779, GWHGAZTO085266, GWHGAZTO023138, GWHGAZTO036367, GWHGAZTO003159, GWHGAZTO038553, GWHGAZTO037144, GWHGAZTO009825, GWHGAZTO006110, GWHGAZTO056345, GWHGAZTO085149, GWHGAZTO046799, GWHGAZTO009811, GWHGAZTO028777,
GWHGAZTO056346, GWHGAZTO076800, GWHGAZTO058421, GWHGAZTO053640, GWHGAZTO023019, GWHGAZTO036459, GWHGAZTO045195, GWHGAZTO071979, GWHGAZTO086010, GWHGAZTO084054, GWHGAZTO004248, GWHGAZTO092712, GWHGAZTO035076, GWHGAZTO055528, GWHGAZTO035197, GWHGAZTO083994, GWHGAZTO093536, GWHGAZTO020341, GWHGAZTO059708, GWHGAZTO086008, GWHGAZTO026902, GWHGAZTO058322, GWHGAZTO053544, GWHGAZTO085360, GWHGAZTO040854,
GWHGAZTO040918, GWHGAZTO085267, GWHGAZTO056576, GWHGAZTO018633, GWHGAZTO062091, GWHGAZTO083992, GWHGAZTO006014, GWHGAZTO062081, GWHGAZTO006015, GWHGAZTO033152, GWHGAZTO056078, GWHGAZTO046725, GWHGAZTO016022, GWHGAZTO001443, GWHGAZTO037143, GWHGAZTO046082, GWHGAZTO053606, GWHGAZTO041278, GWHGAZTO040820, GWHGAZTO093633, GWHGAZTO007372, GWHGAZTO082181, GWHGAZTO032116, GWHGAZTO037145, GWHGAZTO053231,
GWHGAZTO035072, GWHGAZTO070245, GWHGAZTO003708, GWHGAZTO070603, GWHGAZTO036226

RNA biosynthesis > transcriptional regulation > MYB  transcription factor superfamily > transcription factor (GARP) (79):
GWHGAZTO039982, GWHGAZTO087901, GWHGAZTO026861, GWHGAZTO021945, GWHGAZTO050675, GWHGAZTO067533, GWHGAZTO085527, GWHGAZTO048644, GWHGAZTO097645, GWHGAZTO020279, GWHGAZTO048126, GWHGAZTO074030, GWHGAZTO094663, GWHGAZTO073018, GWHGAZTO020240, GWHGAZTO020027, GWHGAZTO015643, GWHGAZTO061893, GWHGAZTO091047, GWHGAZTO088762, GWHGAZTO016766, GWHGAZTO046809, GWHGAZTO076751, GWHGAZTO039184, GWHGAZTO075519,
GWHGAZTO084384, GWHGAZTO073468, GWHGAZTO025548, GWHGAZTO043506, GWHGAZTO048562, GWHGAZTO018095, GWHGAZTO088817, GWHGAZTO031975, GWHGAZTO026844, GWHGAZTO097156, GWHGAZTO068263, GWHGAZTO031253, GWHGAZTO097155, GWHGAZTO048121, GWHGAZTO069697, GWHGAZTO053493, GWHGAZTO094678, GWHGAZTO071686, GWHGAZTO080950, GWHGAZTO071918, GWHGAZTO030946, GWHGAZTO068507, GWHGAZTO087507, GWHGAZTO093643, GWHGAZTO050677,
GWHGAZTO088330, GWHGAZTO089523, GWHGAZTO093114, GWHGAZTO071887, GWHGAZTO038809, GWHGAZTO067501, GWHGAZTO023803, GWHGAZTO035472, GWHGAZTO040403, GWHGAZTO073981, GWHGAZTO095242, GWHGAZTO041811, GWHGAZTO039608, GWHGAZTO023922, GWHGAZTO095155, GWHGAZTO016505, GWHGAZTO068459, GWHGAZTO051217, GWHGAZTO045966, GWHGAZTO054121, GWHGAZTO000311, GWHGAZTO081265, GWHGAZTO084414, GWHGAZTO089150, GWHGAZTO035505,
GWHGAZTO040984, GWHGAZTO036629, GWHGAZTO015674, GWHGAZTO076731

RNA biosynthesis > transcriptional regulation > MYB  transcription factor superfamily > transcription factor (REVEILLE) (18):
GWHGAZTO020103 GWHGAZTO020139 GWHGAZTO031105 GWHGAZTO032882 GWHGAZTO036577 GWHGAZTO040035 GWHGAZTO041174 GWHGAZTO046790 GWHGAZTO053327 GWHGAZTO071754 GWHGAZTO071791 GWHGAZTO073276 GWHGAZTO080785 GWHGAZTO081912 GWHGAZTO085482 GWHGAZTO088810 GWHGAZTO089334 GWHGAZTO093622
